Glutathione metabolism in Kluyvera genomosp. 2

Class: Sulfur metabolism. Proteins placed by automatic annotation (unreviewed entries).

Member: glutathione gamma-glutamate hydrolase (EC 3.4.19.13); gamma-glutamyltransferase (EC 2.3.2.2). Genes: C8256_06140 (A0A2T2Y631)
  an S-substituted glutathione + H2O = an S-substituted L-cysteinylglycine + L-glutamate [RHEA:59468]
  an N-terminal (5-L-glutamyl)-[peptide] + an alpha-amino acid = 5-L-glutamyl amino acid + an N-terminal L-alpha-aminoacyl-[peptide] [RHEA:23904]
  glutathione + H2O = L-cysteinylglycine + L-glutamate [RHEA:28807]
